Organism: Clohesyomyces aquaticus. Proteins placed by automatic annotation (unreviewed entries).

Other members. Genes: BCR34DRAFT_615989 (A0A1Y1ZGL4)

Pathway: protein lipoylation via exogenous pathway (protein modification) in Clohesyomyces aquaticus.
